EMBL GEMs Pseudomonas borbori DSM 17834: Reactions with no subsystem
Organism: Pseudomonas borbori DSM 17834
19 reactions and 18 genes.

1. L-alanine dehydrogenase, EC 1.4.1.1
   H+ + NADH + Ammonium + Pyruvate => L-Alanine + H2O + NAD+  (cytosol)
   Genes: WP_090501957.1

2. Biomass reaction
   0.000215957 10-Formyltetrahydrofolate + 0.497466 L-Alanine + 0.000215957 S-Adenosyl-L-methionine + 0.286451 L-Arginine + 0.233442 L-Asparagine + 0.233442 L-Aspartate + 52.4155 ATP + 0.00504062 Calcium + 0.00504062 Chloride + 0.000557809 CoA + 9.68419e-05 Co2+ + 0.129292 CTP + 0.000686609 Cu2+ + 0.0886878 L-Cysteine + 0.0253397 DATP + 0.0261638 DCTP + 0.0261638 DGTP + 0.0253397 DTTP + 0.000215957 FAD + 0.00650293 Fe2+ + 0.00756142 Fe3+ + 0.254849 L-Glutamine + 0.254849 L-Glutamate + 0.59329 Glycine + 0.208303 GTP + 47.0666 H2O + 0.0917461 L-Histidine + 0.281354 L-Isoleucine + 0.189029 Potassium + 0.436303 L-Leucine + 0.332324 L-Lysine + 0.148832 L-Methionine + 0.00840103 Magnesium + 0.000215957 5,10-Methylenetetrahydrofolate + 0.000669178 Mn2+ + 9.68419e-05 Menaquinol 8 + 0.00177318 NAD+ + 0.000432883 NADP+ + 0.179414 L-Phenylalanine + 0.214074 L-Proline + 0.000215957 Pyridoxal 5'-phosphate + 0.000215957 Riboflavin + 0.208977 L-Serine + 0.004201 Sulfate + 0.000215957 5,6,7,8-Tetrahydrofolate + 0.000215957 Thiamine diphosphate + 0.245675 L-Threonine + 0.0550478 L-Tryptophan + 0.133541 L-Tyrosine + 0.0968419 Undecaprenyl-diphospho-N-acetylmuramoyl-(N-acetylglucosamine)-L-ala-D-glu-meso-2,6-diaminopimeloyl-D-ala-D-ala + 0.139553 UTP + 0.409798 L-Valine + 0.000330231 Zinc => 52.2462 ADP + 52.2462 H+ + 52.242 Phosphate + 0.749462 Diphosphate  (cytosol)

3. Alcohol dehydrogenase (propanol), EC 1.1.1.202
   NAD+ + 1-Propanol <=> H+ + NADH + Propanal  (cytosol)
   Genes: WP_090502353.1 or WP_090505601.1

4. Arsenate reductase (thioredoxin), EC 1.20.4.4
   Arsenate + Reduced thioredoxin => Arsenite + H2O + Oxidized thioredoxin  (cytosol)
   Genes: WP_090496978.1

5. Cysteine lyase (nadph)
   L-Cysteine + H+ + NADPH => L-Alanine + Hydrogen sulfide + NADP+  (cytosol)
   Genes: WP_090497283.1

6. CYSS2, EC 2.5.1.47
   O-Acetyl-L-serine + Thiosulfate => Acetate + S-Sulfo-L-cysteine  (cytosol)
   Genes: WP_090497679.1

7. 3 hydroxyacyl CoA dehydratase  3 hydroxydodecanoyl CoA
   (S)-3-Hydroxydodecanoyl-CoA <=> H2O + Trans Dodec 2 enoyl CoA  (cytosol)
   Genes: WP_090503244.1 or WP_090504723.1

8. Flavodoxin reductase (NADPH), EC 1.19.1.1, 1.19.1.
   H+ + NADPH + Flavodoxin (oxidized) - obsolete => NADP+ + Flavodoxin (reduced) - obsolete  (cytosol)
   Genes: (WP_090497897.1 and WP_090500463.1) or (WP_090498797.1 and WP_090500463.1)

9. Ferredoxin : nadp reductase
   H+ + NADH + 2 NADP+ + Ferredoxin (reduced form 4:2) => NAD+ + 2 NADPH + Ferredoxin (oxidized form 4:2)  (cytosol)
   Genes: WP_090498064.1

10. Glutaredoxin reductase, EC 1.8.4.2
   Glutaredoxin (oxidized) + 2 Reduced glutathione => Glutaredoxin (reduced) + Oxidized glutathione  (cytosol)
   Genes: WP_090498585.1 or WP_090501204.1

11. 3 hydroxyacyl CoA dehydrogenase  acetoacetyl CoA
   Acetoacetyl-CoA + H+ + NADH <=> NAD+ + S 3 Hydroxybutyryl CoA  (cytosol)
   Genes: WP_090503347.1

12. 3 hydroxyacyl CoA dehydratase  3 hydroxybutanoyl CoA
   S 3 Hydroxybutyryl CoA <=> Crotonoyl-CoA + H2O  (cytosol)
   Genes: WP_090503244.1 or WP_090504723.1

13. 3-ketoacyl-CoA thiolase, EC 2.3.1.9
   3-Oxohexanoyl-CoA + CoA => Acetyl-CoA + Butanoyl-CoA  (cytosol)
   Genes: WP_090497387.1 or WP_090503349.1 or WP_090503624.1

14. Hydroxymethylglutaryl CoA synthase (ir), EC 2.3.3.10
   Acetoacetyl-CoA + Acetyl-CoA + H2O => CoA + H+ + Hydroxymethylglutaryl CoA  (cytosol)

15. 3-ketoacyl-CoA thiolase, EC 2.3.1.9
   3-Oxooctanoyl-CoA + CoA => Acetyl-CoA + Hexanoyl-CoA (n-C6:0CoA)  (cytosol)
   Genes: WP_090497387.1 or WP_090503349.1

16. 3-ketoacyl-CoA thiolase, EC 2.3.1.9
   3-Oxodecanoyl-CoA + CoA => Acetyl-CoA + Octanoyl-CoA (n-C8:0CoA)  (cytosol)
   Genes: WP_090497387.1 or WP_090503349.1

17. 3-ketoacyl-CoA thiolase, EC 2.3.1.9
   3-Oxododecanoyl-CoA + CoA => Acetyl-CoA + Decanoyl-CoA (n-C10:0CoA)  (cytosol)
   Genes: WP_090497387.1 or WP_090503349.1

18. 3-ketoacyl-CoA thiolase, EC 2.3.1.9
   3-Oxotetradecanoyl-CoA + CoA => Acetyl-CoA + Dodecanoyl-CoA (n-C12:0CoA)  (cytosol)
   Genes: WP_090497387.1 or WP_090503349.1

19. 3-ketoacyl-CoA thiolase, EC 2.3.1.9
   3-Oxohexadecanoyl-CoA + CoA => Acetyl-CoA + Tetradecanoyl-CoA (n-C14:0CoA)  (cytosol)
   Genes: WP_090497387.1 or WP_090503349.1

Genes: WP_090501957.1, WP_090502353.1, WP_090505601.1, WP_090496978.1, WP_090497283.1, WP_090497679.1, WP_090503244.1, WP_090504723.1, WP_090497897.1, WP_090500463.1, WP_090498797.1, WP_090498064.1, WP_090498585.1, WP_090501204.1, WP_090503347.1, WP_090497387.1, WP_090503349.1, WP_090503624.1